Thiamine diphosphate biosynthesis in Salipiger marinus

Class: Cofactor biosynthesis. Proteins placed by automatic annotation (unreviewed entries).

Member: thiazole synthase (EC 2.8.1.10). Genes: thiG (SAMN04487993_100114, A0A1G8HSL1)
  [ThiS sulfur-carrier protein]-C-terminal-Gly-aminoethanethioate + 2-iminoacetate + 1-deoxy-D-xylulose 5-phosphate = [ThiS sulfur-carrier protein]-C-terminal Gly-Gly + 2-[(2R,5Z)-2-carboxy-4-methylthiazol-5(2H)-ylidene]ethyl phosphate + 2 H2O + H(+) [RHEA:26297]
Member: aminopyrimidine aminohydrolase (EC 3.5.99.2). Genes: SAMN04487993_100118 (A0A1G8HSK2)
  4-amino-5-aminomethyl-2-methylpyrimidine + H2O = 4-amino-5-hydroxymethyl-2-methylpyrimidine + NH4(+) [RHEA:31799]
  thiamine + H2O = 5-(2-hydroxyethyl)-4-methylthiazole + 4-amino-5-hydroxymethyl-2-methylpyrimidine + H(+) [RHEA:17509]
Other members. Genes: SAMN04487993_100111 (A0A1G8HS25)
